Organism: Selaginella moellendorffii
Source: MapMan bin assignment (PLAZA 5.0)

Genes assigned to this bin (3):
- SMO365G0065
- SMO367G0405
- SMO367G0841

MapMan bin: Cell wall organisation > hemicellulose > xylan > biosynthesis > glucuronosyltransferase activities > glucuronosyltransferase (GUX)
Identifier: 21.2.2.1.2.1
Parent bin: Cell wall organisation > hemicellulose > xylan > biosynthesis > glucuronosyltransferase activities
